Pathway: Quorum sensing - Melioribacter roseus
KEGG pathway mro02024
Organism: Melioribacter roseus (Prokaryotes > Bacteria > Ignavibacteriota > Melioribacter)
Genes are placed on KEGG's reference pathway by orthology. The organism may not use every step.
Class: Cellular Processes > Cellular community - prokaryotes

Quorum sensing (QS) is a regulatory system that allows bacteria to share information about cell density and adjust gene expression accordingly. All QS bacteria produce and release chemical signal molecules called autoinducers (AIs) that increase in concentration as a function of cell density. The most commonly studied AIs belong to one of the following three categories: acylated homoserine lactones, also referred to as AI-1, used by Gram-negative bacteria; peptide signals, used by Gram-positive bacteria; and AI-2, used by both Gram-negative and Gram-positive bacteria. QS can be divided into at least 4 steps: production of AIs by the bacterial cell; release of AIs, either actively or passively, into the surrounding environment; recognition of AIs by specific receptors; and leading to changes in gene regulation once they exceed a threshold concentration. The processes controlled by QS include virulence, competence, conjugation, antibiotic production, motility, sporulation, and biofilm formation.

Genes:
  MROS_2780: anthranilate synthase component I [K01657; EC 4.1.3.27]
  MROS_2781: Anthranilate synthase component II [K01658; EC 4.1.3.27]
  MROS_0560: pectate lyase, putative, pel1G [K01728; EC 4.2.2.2]
  MROS_0175: Long-chain acyl-CoA synthetase [K01897; EC 6.2.1.3]
  MROS_0619: long-chain-fatty-acid-CoA ligase [K01897; EC 6.2.1.3]
  MROS_0769: AMP-dependent synthetase and ligase [K01897; EC 6.2.1.3]
  MROS_2357: AMP-dependent synthetase and ligase [K01897; EC 6.2.1.3]
  MROS_1919: Crp/Fnr family transcriptional regulator [K10914]
  MROS_0510: mannan endo-1,4-beta-mannosidase [K01218; EC 3.2.1.78]
  MROS_2623: Glycosyl hydrolase family 26 [K01218; EC 3.2.1.78]
  MROS_0439: riboflavin biosynthesis protein RibD [K11752; EC 3.5.4.26, 1.1.1.193]
  MROS_1141: Preprotein translocase subunit YidC [K03217]
  MROS_1045: peptidase S8/S53 subtilisin kexin sedolisin [K14645; EC 3.4.21.-]
  MROS_1862: Preprotein translocase subunit SecD [K12257]
  MROS_0229: Preprotein translocase subunit SecE [K03073]
  MROS_0452: preprotein translocase subunit SecG [K03075]
  MROS_0196: preprotein translocase, SecY subunit [K03076]
  MROS_2718: preprotein translocase, YajC subunit [K03210]
  MROS_0432: preprotein translocase subunit SecA [K03070; EC 7.4.2.8]
  MROS_2517: signal recognition particle-docking protein FtsY [K03110]
  MROS_0270: signal recognition particle protein [K03106; EC 3.6.5.4]
